Fatty acid reduction for biolumincescence in Photorhabdus australis subsp. thailandensis

Class: Lipid metabolism. Proteins placed by automatic annotation (unreviewed entries).

Member: long-chain-fatty-acyl-CoA reductase (EC 1.2.1.50). Genes: Ppb6_01780 (A0A1C0U571), Ppb6_00215 (A0A1C0U9E2)
  a long-chain fatty aldehyde + NADP(+) + CoA = a long-chain fatty acyl-CoA + NADPH + H(+) [RHEA:15437]
Other members. Genes: luxD (Ppb6_01779, A0A1C0U530)
